# RNA biosynthesis > organelle machinery > RNA polymerase activities > plastid-encoded RNA polymerase (PEP) complex > essential co-factor components > component PAP2/TAC2

Organism: Digitaria exilis
Source: MapMan bin assignment (PLAZA 5.0)

Genes assigned to this bin (2):
- Dexi9A01G0002940
- Dexi9B01G0002660

Identifier: 15.6.1.2.2.2
Parent bin: RNA biosynthesis > organelle machinery > RNA polymerase activities > plastid-encoded RNA polymerase (PEP) complex > essential co-factor components
